Galactose metabolism in Streptomyces arboris

Class: Carbohydrate metabolism. Proteins placed by automatic annotation (unreviewed entries).

Member: galactokinase (EC 2.7.1.6). Genes: galK (F5983_35415, A0A5N5EBS2)
  alpha-D-galactose + ATP = alpha-D-galactose 1-phosphate + ADP + H(+) [RHEA:13553]
Member: UDP-glucose--hexose-1-phosphate uridylyltransferase (EC 2.7.7.12). Genes: galT (F5983_35425, A0A5N5EC68)
  alpha-D-galactose 1-phosphate + UDP-alpha-D-glucose = alpha-D-glucose 1-phosphate + UDP-alpha-D-galactose [RHEA:13989]
Member: UDP-glucose 4-epimerase (EC 5.1.3.2). Genes: galE (F5983_35420, A0A5N5EBP5), galE (F5983_17595, A0A5N5EZ36)
  UDP-alpha-D-glucose = UDP-alpha-D-galactose [RHEA:22168]
